L-proline biosynthesis in Arenimonas malthae CC-JY-1

Class: Amino-acid biosynthesis. Proteins placed by automatic annotation (unreviewed entries).

Sub-pathway: L-proline from L-glutamate 5-semialdehyde
Step 1 of 1: pyrroline-5-carboxylate reductase (EC 1.5.1.2). Genes: proC (N790_07730, A0A091B7D0)
  L-proline + NADP(+) = (S)-1-pyrroline-5-carboxylate + NADPH + 2 H(+) [RHEA:14109]
  L-proline + NAD(+) = (S)-1-pyrroline-5-carboxylate + NADH + 2 H(+) [RHEA:14105]
